Molybdopterin biosynthesis in Tessaracoccus flavescens

Class: Cofactor biosynthesis. Proteins placed by automatic annotation (unreviewed entries).

Member: molybdopterin molybdotransferase (EC 2.10.1.1). Genes: BW733_04100 (A0A1Q2CVL5), BW733_11500 (A0A1Q2D2D0)
  adenylyl-molybdopterin + molybdate = Mo-molybdopterin + AMP + H(+) [RHEA:35047]
Member: GTP 3',8-cyclase (EC 4.1.99.22). Genes: moaA (BW733_04155, A0A1Q2CVM2)
  GTP + AH2 + S-adenosyl-L-methionine = (8S)-3',8-cyclo-7,8-dihydroguanosine 5'-triphosphate + 5'-deoxyadenosine + L-methionine + A + H(+) [RHEA:49576]
Other members. Genes: BW733_04090 (A0A1Q2CVJ5), BW733_04095 (A0A1Q2CVK6)
